Lipid metabolism > fatty acid biosynthesis > acetyl-CoA generation > plastidial pyruvate dehydrogenase complex > dihydrolipoamide acetyltransferase component E2
Asparagus officinalis, MapMan bin assignment (PLAZA 5.0)

Identifier: 5.1.2.2.2
Parent bin: Lipid metabolism > fatty acid biosynthesis > acetyl-CoA generation > plastidial pyruvate dehydrogenase complex

Genes assigned to this bin (2):
- evm.TU.AsparagusV1_09.242.V1.1
- evm.TU.AsparagusV1_06.1521.V1.1
